EMBL GEMs Flavobacterium frigoris DSM 15719: Lysine metabolism
Organism: Flavobacterium frigoris DSM 15719
16 reactions and 10 genes.
The model file names no subsystems; reactions are grouped by the subsystem or pathway that their identifiers have in BiGG, VMH, KEGG or MetaCyc, so a group may be only a fragment of its pathway.

1. Lysine oxygenase, EC 1.13.12.2
   L-Lysine + O2 → CO2 + H+ + H2O + 5-Aminopentanamide  (cytosol)
   Genes: WP_074724496.1

2. APENTAMAH, EC 3.5.1.30
   H2O + 5-Aminopentanamide → 5-Aminopentanoate + Ammonia  (cytosol)
   Genes: WP_074720708.1

3. 5-aminopentanoate:2-oxoglutarate aminotransferase, EC 2.6.1.48
   2-Oxoglutarate + 5-Aminopentanoate ⇌ L-Glutamate + 5-Oxopentanoate  (cytosol)

4. 2 aminoadipate transaminase, EC 2.6.1.39
   L-Glutamate + 2 Oxoadipate ⇌ 2-Oxoglutarate + L 2 Aminoadipate  (cytosol)

5. Glutarate-semialdehyde:NAD+ oxidoreductase, EC 1.2.1.20
   H2O + NAD+ + 5-Oxopentanoate → 2 H+ + NADH + Glutarate  (cytosol)
   Genes: WP_007137066.1 or WP_026977712.1 or WP_074723302.1

6. Glutaryl-CoA synthetase, EC 6.2.1.6
   ATP + CoA + Glutarate → ADP + Phosphate + Glutaryl-CoA  (cytosol)
   Genes: WP_074723246.1

7. Glutaryl-CoA dehydrogenase (citosol), EC 1.3.99.7
   FAD + H+ + Glutaryl-CoA → Crotonoyl-CoA + CO2 + FADH2  (cytosol)
   Genes: WP_074724039.1

8. Lysine racemase, EC 5.1.1.9
   L-Lysine ⇌ D-Lysine  (cytosol)

9. D Lysinepyruvate aminotransferase
   Pyruvate + D-Lysine ⇌ D-Alanine + 6-Amino-2-oxohexanoate  (cytosol)

10. PPD2CSPp spontaneous cyclization reaction
   6-Amino-2-oxohexanoate ⇌ H2O + Delta1-Piperideine-2-carboxylate  (cytosol)

11. L PipecolateNADP 2 oxidoreductase, EC 1.5.1.21
   H+ + NADPH + Delta1-Piperideine-2-carboxylate → NADP+ + L-Pipecolate  (cytosol)

12. L Pipecolateoxygen 1 6 oxidoreductase, EC 1.5.3.7
   O2 + L-Pipecolate → H+ + Hydrogen peroxide + 2,3,4,5-Tetrahydropyridine-2-carboxylate  (cytosol)

13. AAPSAS, EC 1.2.1.31, 1.4.1.18
   H+ + H2O + 2,3,4,5-Tetrahydropyridine-2-carboxylate ⇌ L 2 Aminoadipate 6 semialdehyde  (cytosol)

14. L-aminoadipate-semialdehyde dehydrogenase (NADH), EC 1.2.1.31
   H2O + NAD+ + L 2 Aminoadipate 6 semialdehyde → 2 H+ + NADH + L 2 Aminoadipate  (cytosol)
   Genes: WP_074720525.1

15. 2 Oxoadipatelipoamde 2 oxidoreductase decarboxylating and acceptor succinylating, EC 1.2.4.2
   H+ + 2 Oxoadipate + Lipoamide → CO2 + S-Glutaryldihydrolipoamide  (cytosol)
   Genes: WP_074724007.1

16. Glutaryl CoAdihydrolipoamide S succinyltransferase, EC 2.3.1.61
   CoA + S-Glutaryldihydrolipoamide → Dihydrolipoamide + Glutaryl-CoA  (cytosol)
   Genes: WP_074724068.1

Genes: WP_074720525.1, WP_074720708.1, WP_074723246.1, WP_074724068.1, WP_074724039.1, WP_074724496.1, WP_074724007.1, WP_007137066.1, WP_026977712.1, WP_074723302.1